MapMan bin: Lipid metabolism > lipid degradation
Species: Oryza sativa ssp. indica
Database: MapMan bin assignment (PLAZA 5.0)
Identifier: 5.7
Parent bin: Lipid metabolism
Child terms with annotated genes: Lipid metabolism > lipid degradation > triacylglycerol lipase activities (17); Lipid metabolism > lipid degradation > phospholipase activities (48); Lipid metabolism > lipid degradation > fatty acid degradation (29); Lipid metabolism > lipid degradation > glycerol metabolism (5); Lipid metabolism > lipid degradation > sphingolipid degradation (10)

Lipid metabolism > lipid degradation > triacylglycerol lipase activities (17):
- OsR498G0100791300.01
- OsR498G0101791800.01
- OsR498G0102044200.01
- OsR498G0102290700.01
- OsR498G0204831400.01
- OsR498G0307254600.01
- OsR498G0407927600.01
- OsR498G0409417900.01
- OsR498G0510662300.01
- OsR498G0611839300.01
- OsR498G0613022200.01
- OsR498G0816512800.01
- OsR498G0916645900.01
- OsR498G1018108500.01
- OsR498G1120322200.01
- OsR498G1220783400.01
- OsR498G1221238700.01

Lipid metabolism > lipid degradation > phospholipase activities (48):
- OsR498G1120503300.01
- OsR498G0917475600.01
- OsR498G0306086700.01
- OsR498G1119871200.01
- OsR498G1119866400.01
- OsR498G0101662900.01
- OsR498G0101869400.01
- OsR498G1019201700.01
- OsR498G0101553700.01
- OsR498G0509831400.01
- OsR498G0307378500.01
- OsR498G0815152700.01
- OsR498G0101665200.01
- OsR498G1120437800.01
- OsR498G0305129400.01
- OsR498G0305597100.01
- OsR498G0307305700.01
- OsR498G1019070200.01
- OsR498G0102521700.01
- OsR498G0917626300.01
- OsR498G0612901100.01
- OsR498G0713501900.01
- OsR498G0204440700.01
- OsR498G0102513700.01
- OsR498G0511381600.01
- OsR498G0714446800.01
- OsR498G0100776800.01
- OsR498G0510641200.01
- OsR498G0612901700.01
- OsR498G0510763400.01
- OsR498G0815955500.01
- OsR498G0102720600.01
- OsR498G0713933600.01
- OsR498G0101661100.01
- OsR498G0100564900.01
- OsR498G1222088000.01
- OsR498G1120323400.01
- OsR498G0917891100.01
- OsR498G0816307000.01
- OsR498G0100242800.01
- OsR498G0816305600.01
- OsR498G0815056600.01
- OsR498G0307166200.01
- OsR498G0306639200.01
- OsR498G0612900400.01
- OsR498G0816306000.01
- OsR498G0511381100.01
- OsR498G0306099500.01

Lipid metabolism > lipid degradation > fatty acid degradation (29):
OsR498G0100209800.01, OsR498G0100901300.01, OsR498G0102617500.01, OsR498G0203286100.01, OsR498G0203400100.01, OsR498G0204462000.01, OsR498G0204463400.01, OsR498G0205010200.01, OsR498G0305191400.01, OsR498G0307131800.01, OsR498G0408793600.01, OsR498G0409045600.01, OsR498G0409046600.01, OsR498G0409271500.01, OsR498G0509768000.01, OsR498G0509800400.01, OsR498G0510659700.01, OsR498G0612489500.01, OsR498G0612514800.01, OsR498G0612516000.01, OsR498G0714480600.01, OsR498G0714944900.01, OsR498G0815345200.01, OsR498G0917900200.01, OsR498G1018841900.01,
OsR498G1119408600.01, OsR498G1120483200.01, OsR498G1221518200.01, OsR498G1222160800.01

Lipid metabolism > lipid degradation > glycerol metabolism (5):
OsR498G0815524400.01, OsR498G0102668700.01, OsR498G0511100700.01, OsR498G0102153400.01, OsR498G0409377600.01

Lipid metabolism > lipid degradation > sphingolipid degradation (10):
- OsR498G0100391800.01
- OsR498G0101573400.01
- OsR498G0100003100.01
- OsR498G0714581100.01
- OsR498G0102103600.01
- OsR498G0815057200.01
- OsR498G0714179800.01
- OsR498G0306869600.01
- OsR498G1119686500.01
- OsR498G1018890800.01
